XMP biosynthesis via de novo pathway in Marinoscillum furvescens DSM 4134

Class: Purine metabolism. Proteins placed by automatic annotation (unreviewed entries).

Sub-pathway: XMP from IMP
Step 1 of 1: IMP dehydrogenase (EC 1.1.1.205). Genes: guaB (C7460_103132, A0A3D9L7Z8)
  IMP + NAD(+) + H2O = XMP + NADH + H(+) [RHEA:11708]
